Pathway: Inositol phosphate metabolism - Nasonia vitripennis (jewel wasp)
KEGG pathway nvi00562
Organism: Nasonia vitripennis (jewel wasp) (Eukaryotes > Animals > Insects > Hymenoptera)
Genes are placed on KEGG's reference pathway by orthology. The organism may not use every step.
Class: Metabolism > Carbohydrate metabolism

Inositol phosphate metabolism, PI=> PIP2 => Ins(1,4,5)P3 => Ins(1,3,4,5)P4 (module M00130, complete in this genome):
1. 1-Phosphatidyl-D-myo-inositol => 1-Phosphatidyl-1D-myo-inositol 4-phosphate. ATP + 1-Phosphatidyl-D-myo-inositol <=> ADP + 1-Phosphatidyl-1D-myo-inositol 4-phosphate (R03361, EC 2.7.1.67). Catalysed by phosphatidylinositol 4-kinase A: Pi4KIIIalpha (100120357); phosphatidylinositol 4-kinase type 2: Pi4KIIalpha (103315328); phosphatidylinositol 4-kinase B: fwd (100115953).
2. 1-Phosphatidyl-1D-myo-inositol 4-phosphate => 1-Phosphatidyl-D-myo-inositol 4,5-bisphosphate. ATP + 1-Phosphatidyl-1D-myo-inositol 4-phosphate <=> ADP + 1-Phosphatidyl-D-myo-inositol 4,5-bisphosphate (R03469, EC 2.7.1.68). Catalysed by 1-phosphatidylinositol-4-phosphate 5-kinase: PIP5K59B (100123047).
3. 1-Phosphatidyl-D-myo-inositol 4,5-bisphosphate => D-myo-Inositol 1,4,5-trisphosphate. 1-Phosphatidyl-D-myo-inositol 4,5-bisphosphate + H2O <=> D-myo-Inositol 1,4,5-trisphosphate + 1,2-Diacyl-sn-glycerol (R03435, EC 3.1.4.11). Catalysed by phosphatidylinositol phospholipase C, gamma-1: sl (100123217); phosphatidylinositol phospholipase C, beta: 100115054, Plc21C (100120894), 100122708; phosphatidylinositol phospholipase C, epsilon: 100116596.
4. D-myo-Inositol 1,4,5-trisphosphate => 1D-myo-Inositol 1,3,4,5-tetrakisphosphate. ATP + D-myo-Inositol 1,4,5-trisphosphate <=> ADP + 1D-myo-Inositol 1,3,4,5-tetrakisphosphate (R03433, EC 2.7.1.127). Catalysed by 1D-myo-inositol-triphosphate 3-kinase: IP3K2 (100120589), IP3K1 (100123441).

Inositol phosphate metabolism, Ins(1,3,4)P3 => phytate (module M00132, complete in this genome):
1. 1D-myo-Inositol 1,3,4-trisphosphate => 1D-myo-Inositol 1,3,4,6-tetrakisphosphate. ATP + 1D-myo-Inositol 1,3,4-trisphosphate <=> ADP + 1D-myo-Inositol 1,3,4,6-tetrakisphosphate (R03429, EC 2.7.1.159). Catalysed by inositol-1,3,4-trisphosphate 5/6-kinase / inositol-tetrakisphosphate 1-kinase: 100117094.
2. 1D-myo-Inositol 1,3,4,6-tetrakisphosphate => 1D-myo-Inositol 1,3,4,5,6-pentakisphosphate. ATP + 1D-myo-Inositol 1,3,4,6-tetrakisphosphate <=> ADP + 1D-myo-Inositol 1,3,4,5,6-pentakisphosphate (R03478, EC 2.7.1.140). Catalysed by inositol-polyphosphate multikinase: Ipk2 (100121919).
3. 1D-myo-Inositol 1,3,4,5,6-pentakisphosphate => Phytic acid. Phytic acid + ADP <=> 1D-myo-Inositol 1,3,4,5,6-pentakisphosphate + ATP (R05202, EC 2.7.1.158). Catalysed by inositol-pentakisphosphate 2-kinase: Ipk1 (100679532).

Inositol phosphate metabolism, Ins(1,3,4,5)P4 => Ins(1,3,4)P3 => myo-inositol (module M00131, partly present):
1. 1D-myo-Inositol 1,3,4,5-tetrakisphosphate => 1D-myo-Inositol 1,3,4-trisphosphate. 1D-myo-Inositol 1,3,4,5-tetrakisphosphate + H2O <=> 1D-myo-Inositol 1,3,4-trisphosphate + Orthophosphate (R03430, EC 3.1.3.56). Catalysed by inositol polyphosphate 5-phosphatase INPP5A: 5PtaseI (100117462); inositol polyphosphate 5-phosphatase INPP5J/K: 100123979.
2. 1D-myo-Inositol 1,3,4-trisphosphate => D-myo-Inositol 3,4-bisphosphate. 1D-myo-Inositol 1,3,4-trisphosphate + H2O <=> D-myo-Inositol 3,4-bisphosphate + Orthophosphate (R03427, EC 3.1.3.57). Catalysed by inositol polyphosphate 1-phosphatase: Ipp (100122810).
3. D-myo-Inositol 3,4-bisphosphate => 1D-myo-Inositol 3-phosphate. Reaction R04372. No gene is listed for this step.
4. 1D-myo-Inositol 3-phosphate => myo-Inositol. 1D-myo-Inositol 3-phosphate + H2O <=> myo-Inositol + Orthophosphate (R01187, EC 3.1.3.25). Catalysed by myo-inositol-1(or 4)-monophosphatase: 100114763.

Further reactions:
- 1-Phosphatidyl-D-myo-inositol => Inositol 1-phosphate. 1-Phosphatidyl-D-myo-inositol + H2O <=> Inositol 1-phosphate + 1,2-Diacyl-sn-glycerol (R03332, EC 3.1.4.11). Catalysed by phosphatidylinositol phospholipase C, gamma-1: sl; phosphatidylinositol phospholipase C, beta: 100115054, Plc21C, 100122708; phosphatidylinositol phospholipase C, epsilon: 100116596.
- Inositol 1-phosphate => myo-Inositol. Inositol 1-phosphate + H2O <=> myo-Inositol + Orthophosphate (R01185, EC 3.1.3.25). Catalysed by myo-inositol-1(or 4)-monophosphatase: 100114763.
- myo-Inositol <=> 2,4,6/3,5-Pentahydroxycyclohexanone. myo-Inositol + NAD+ <=> 2,4,6/3,5-Pentahydroxycyclohexanone + NADH + H+ (R01183, EC 1.1.1.18). Catalysed by myo-inositol 2-dehydrogenase / D-chiro-inositol 1-dehydrogenase: 100120331.
- 3-Oxopropanoate => Acetyl-CoA. 3-Oxopropanoate + CoA + NAD+ <=> Acetyl-CoA + CO2 + NADH + H+ (R00705, EC 1.2.1.18, 1.2.1.27). Catalysed by malonate-semialdehyde dehydrogenase (acetylating) / methylmalonate-semialdehyde dehydrogenase: 100114161.
- 3-Oxopropanoate => Acetyl-CoA. 3-Oxopropanoate + CoA + NADP+ <=> Acetyl-CoA + CO2 + NADPH + H+ (R00706, EC 1.2.1.18). Catalysed by malonate-semialdehyde dehydrogenase (acetylating) / methylmalonate-semialdehyde dehydrogenase: 100114161.
- Glycerone phosphate => D-Glyceraldehyde 3-phosphate. D-Glyceraldehyde 3-phosphate <=> Glycerone phosphate (R01015, EC 5.3.1.1). Catalysed by triosephosphate isomerase (TIM): Tpi (100114064).
- myo-Inositol => D-Glucuronate. myo-Inositol + Oxygen <=> D-Glucuronate + H2O (R01184, EC 1.13.99.1). Catalysed by inositol oxygenase: Miox (100117119).
- myo-Inositol => 1-Phosphatidyl-D-myo-inositol. CDP-diacylglycerol + myo-Inositol <=> CMP + 1-Phosphatidyl-D-myo-inositol (R01802, EC 2.7.8.11). Catalysed by CDP-diacylglycerol--inositol 3-phosphatidyltransferase: Pis (103317958).
- 1-Phosphatidyl-D-myo-inositol => 1-Phosphatidyl-1D-myo-inositol 3-phosphate. ATP + 1-Phosphatidyl-D-myo-inositol <=> ADP + 1-Phosphatidyl-1D-myo-inositol 3-phosphate (R03362, EC 2.7.1.137, 2.7.1.154). Catalysed by phosphatidylinositol 3-kinase: Pi3K59F (100119508); phosphatidylinositol-4-phosphate 3-kinase: Pi3K68D (100121969).
- 1-Phosphatidyl-1D-myo-inositol 3-phosphate => 1-Phosphatidyl-D-myo-inositol. 1-Phosphatidyl-1D-myo-inositol 3-phosphate + H2O <=> 1-Phosphatidyl-D-myo-inositol + Orthophosphate (R03363, EC 3.1.3.67). Catalysed by phosphatidylinositol-3,4,5-trisphosphate 3-phosphatase and dual-specificity protein phosphatase PTEN: Pten (100117148).
- Phosphatidylinositol-3,4,5-trisphosphate => 1-Phosphatidyl-D-myo-inositol 4,5-bisphosphate. Phosphatidylinositol-3,4,5-trisphosphate + H2O <=> 1-Phosphatidyl-D-myo-inositol 4,5-bisphosphate + Orthophosphate (R04513, EC 3.1.3.67). Catalysed by phosphatidylinositol-3,4,5-trisphosphate 3-phosphatase and dual-specificity protein phosphatase PTEN: Pten.
- 1-Phosphatidyl-D-myo-inositol 4,5-bisphosphate => 1-Phosphatidyl-1D-myo-inositol 4-phosphate. 1-Phosphatidyl-D-myo-inositol 4,5-bisphosphate + H2O <=> 1-Phosphatidyl-1D-myo-inositol 4-phosphate + Orthophosphate (R04404, EC 3.1.3.36). Catalysed by inositol polyphosphate 5-phosphatase INPP5B/F: Ocrl (100121409); inositol polyphosphate 5-phosphatase INPP5E: INPP5E (103316169); synaptojanin: Synj (100123980).
- 1-Phosphatidyl-1D-myo-inositol 4-phosphate => 1-Phosphatidyl-1D-myo-inositol 3,4-bisphosphate. ATP + 1-Phosphatidyl-1D-myo-inositol 4-phosphate <=> ADP + 1-Phosphatidyl-1D-myo-inositol 3,4-bisphosphate (R05795, EC 2.7.1.154). Catalysed by phosphatidylinositol-4-phosphate 3-kinase: Pi3K68D.
- 1-Phosphatidyl-1D-myo-inositol 3-phosphate => 1-Phosphatidyl-1D-myo-inositol 3,5-bisphosphate. ATP + 1-Phosphatidyl-1D-myo-inositol 3-phosphate <=> ADP + 1-Phosphatidyl-1D-myo-inositol 3,5-bisphosphate (R05802, EC 2.7.1.150). Catalysed by 1-phosphatidylinositol-3-phosphate 5-kinase: fab1 (100122133).
- 1-Phosphatidyl-1D-myo-inositol 3,5-bisphosphate => 1-Phosphatidyl-1D-myo-inositol 5-phosphate. 1-Phosphatidyl-1D-myo-inositol 3,5-bisphosphate + H2O <=> 1-Phosphatidyl-1D-myo-inositol 5-phosphate + Orthophosphate (R10928, EC 3.1.3.95). Catalysed by myotubularin-related protein 1/2: mtm (100121534); myotubularin-related protein 3/4: 100116110; myotubularin-related protein 6/7/8: Mtmr6 (100121701); myotubularin-related protein 14: EDTP (100120254).
- 1-Phosphatidyl-1D-myo-inositol 5-phosphate => 1-Phosphatidyl-D-myo-inositol 4,5-bisphosphate. ATP + 1-Phosphatidyl-1D-myo-inositol 5-phosphate <=> ADP + 1-Phosphatidyl-D-myo-inositol 4,5-bisphosphate (R05803, EC 2.7.1.149). Catalysed by 1-phosphatidylinositol-5-phosphate 4-kinase: PIP4K (100116347).
- 1-Phosphatidyl-D-myo-inositol 4,5-bisphosphate => Phosphatidylinositol-3,4,5-trisphosphate. ATP + 1-Phosphatidyl-D-myo-inositol 4,5-bisphosphate <=> ADP + Phosphatidylinositol-3,4,5-trisphosphate (R04545, EC 2.7.1.153). Catalysed by phosphatidylinositol-4,5-bisphosphate 3-kinase catalytic subunit alpha/beta/delta: Pi3K92E (100115810).
- Phosphatidylinositol-3,4,5-trisphosphate => 1-Phosphatidyl-1D-myo-inositol 3,4-bisphosphate. Phosphatidylinositol-3,4,5-trisphosphate + H2O <=> 1-Phosphatidyl-1D-myo-inositol 3,4-bisphosphate + Orthophosphate (R09827, EC 3.1.3.36). Catalysed by inositol polyphosphate 5-phosphatase INPP5B/F: Ocrl; inositol polyphosphate 5-phosphatase INPP5E: INPP5E; synaptojanin: Synj.
- 1-Phosphatidyl-1D-myo-inositol 3,5-bisphosphate => 1-Phosphatidyl-1D-myo-inositol 3-phosphate. 1-Phosphatidyl-1D-myo-inositol 3,5-bisphosphate + H2O <=> 1-Phosphatidyl-1D-myo-inositol 3-phosphate + Orthophosphate (R12124, EC 3.1.3.-). Catalysed by phosphatidylinositol 3,5-bisphosphate 5-phosphatase: FIG4 (100677985).
- 1-Phosphatidyl-1D-myo-inositol 4-phosphate => 1-Phosphatidyl-D-myo-inositol. 1-Phosphatidyl-1D-myo-inositol 4-phosphate + H2O <=> 1-Phosphatidyl-D-myo-inositol + Orthophosphate (R11680, EC 3.1.3.-). Catalysed by phosphatidylinositol 4-phosphatase: Sac1 (100122262); phosphatidylinositol 4-phosphatase: sp3 (100123683).
- D-myo-Inositol 1,4,5-trisphosphate => 1D-myo-Inositol 1,4-bisphosphate. D-myo-Inositol 1,4,5-trisphosphate + H2O <=> 1D-myo-Inositol 1,4-bisphosphate + Orthophosphate (R03394, EC 3.1.3.56). Catalysed by inositol polyphosphate 5-phosphatase INPP5A: 5PtaseI; inositol polyphosphate 5-phosphatase INPP5J/K: 100123979.
- 1D-myo-Inositol 1,4-bisphosphate => myo-Inositol 4-phosphate. 1D-myo-Inositol 1,4-bisphosphate + H2O <=> myo-Inositol 4-phosphate + Orthophosphate (R03393, EC 3.1.3.57). Catalysed by inositol polyphosphate 1-phosphatase: Ipp.
- myo-Inositol 4-phosphate => myo-Inositol. myo-Inositol 4-phosphate + H2O <=> myo-Inositol + Orthophosphate (R01186, EC 3.1.3.25). Catalysed by myo-inositol-1(or 4)-monophosphatase: 100114763.
- D-myo-Inositol 1,4,5-trisphosphate => 1D-myo-Inositol 1,4,5,6-tetrakisphosphate. ATP + D-myo-Inositol 1,4,5-trisphosphate <=> ADP + 1D-myo-Inositol 1,4,5,6-tetrakisphosphate (R05800, EC 2.7.1.151). Catalysed by inositol-polyphosphate multikinase: Ipk2.
- 1D-myo-Inositol 1,4,5,6-tetrakisphosphate => 1D-myo-Inositol 1,3,4,5,6-pentakisphosphate. ATP + 1D-myo-Inositol 1,4,5,6-tetrakisphosphate <=> ADP + 1D-myo-Inositol 1,3,4,5,6-pentakisphosphate (R05801, EC 2.7.1.151). Catalysed by inositol-polyphosphate multikinase: Ipk2.
- 1D-myo-Inositol 1,3,4,5-tetrakisphosphate => D-myo-Inositol 1,4,5-trisphosphate. 1D-myo-Inositol 1,3,4,5-tetrakisphosphate + H2O <=> D-myo-Inositol 1,4,5-trisphosphate + Orthophosphate (R03434, EC 3.1.3.62). Catalysed by multiple inositol-polyphosphate phosphatase / 2,3-bisphosphoglycerate 3-phosphatase: 100113577, 100121717, 100121734, 100121754, 107980464, 107980665.
- 1D-myo-Inositol 1,3,4-trisphosphate => 1D-myo-Inositol 1,3,4,5-tetrakisphosphate. ATP + 1D-myo-Inositol 1,3,4-trisphosphate <=> ADP + 1D-myo-Inositol 1,3,4,5-tetrakisphosphate (R03428, EC 2.7.1.159). Catalysed by inositol-1,3,4-trisphosphate 5/6-kinase / inositol-tetrakisphosphate 1-kinase: 100117094.
- Phytic acid => 1-Diphosinositol pentakisphosphate. ATP + Phytic acid <=> ADP + 1-Diphosinositol pentakisphosphate (R05799, EC 2.7.4.24). Catalysed by inositol-hexakisphosphate/diphosphoinositol-pentakisphosphate 1-kinase: l(1)G0196 (100115546).
- 1-Diphosinositol pentakisphosphate => 1D-myo-Inositol 1,5-bis(diphosphate) 2,3,4,6-tetrakisphosphate. ATP + 1-Diphosinositol pentakisphosphate <=> ADP + 1D-myo-Inositol 1,5-bis(diphosphate) 2,3,4,6-tetrakisphosphate (R10548, EC 2.7.4.21). Catalysed by inositol-hexakisphosphate 5-kinase: Ip6k (100679103).
- Phytic acid => 5-PP-InsP5. ATP + Phytic acid <=> ADP + 5-PP-InsP5 (R09087, EC 2.7.4.21). Catalysed by inositol-hexakisphosphate 5-kinase: Ip6k.
- 5-PP-InsP5 => 1D-myo-Inositol 1,5-bis(diphosphate) 2,3,4,6-tetrakisphosphate. ATP + 5-PP-InsP5 <=> ADP + 1D-myo-Inositol 1,5-bis(diphosphate) 2,3,4,6-tetrakisphosphate (R08964, EC 2.7.4.24). Catalysed by inositol-hexakisphosphate/diphosphoinositol-pentakisphosphate 1-kinase: l(1)G0196.
- 1D-myo-Inositol 3,4,5,6-tetrakisphosphate <=> 1D-myo-Inositol 1,3,4,5,6-pentakisphosphate. ATP + 1D-myo-Inositol 3,4,5,6-tetrakisphosphate <=> ADP + 1D-myo-Inositol 1,3,4,5,6-pentakisphosphate (R03479, EC 2.7.1.134). Catalysed by inositol-1,3,4-trisphosphate 5/6-kinase / inositol-tetrakisphosphate 1-kinase: 100117094.
- D-Glucose 6-phosphate <=> 1D-myo-Inositol 3-phosphate (R07324, EC 5.5.1.4). Catalysed by myo-inositol-1-phosphate synthase: Inos (100120488).
- 1D-chiro-Inositol <=> 1-Keto-D-chiro-inositol. 1D-chiro-Inositol + NAD+ <=> 1-Keto-D-chiro-inositol + NADH + H+ (R09951, EC 1.1.1.369). Catalysed by myo-inositol 2-dehydrogenase / D-chiro-inositol 1-dehydrogenase: 100120331.

Modules complete in this genome:
- Inositol phosphate metabolism, PI=> PIP2 => Ins(1,4,5)P3 => Ins(1,3,4,5)P4 (M00130)
- Inositol phosphate metabolism, Ins(1,3,4)P3 => phytate (M00132)
